N-acetylneuraminate degradation in Vibrio cholerae

Class: Amino-sugar metabolism. Proteins placed by automatic annotation (unreviewed entries).

Sub-pathway: D-fructose 6-phosphate from N-acetylneuraminate
Step 2 of 5: N-acylmannosamine kinase (EC 2.7.1.60). Genes: nanK (VPI2_0030, B9TSN4)
  an N-acyl-D-mannosamine + ATP = an N-acyl-D-mannosamine 6-phosphate + ADP + H(+) [RHEA:23832]
Step 3 of 5: N-acylglucosamine-6-phosphate 2-epimerase (EC 5.1.3.9). Genes: nanE (F0M16_02715, B9TSN3)
  an N-acyl-D-glucosamine 6-phosphate = an N-acyl-D-mannosamine 6-phosphate [RHEA:23932]
